Organism: Solanum lycopersicum
Source: MapMan bin assignment (PLAZA 5.0)

Genes assigned to this bin (1):
- Solyc03g062700.4

MapMan bin: Cytoskeleton organisation > nuclear dynamics > nuclear envelope to cytoskeleton bridging > actin cytoskeleton connecting factor (SINE)
Identifier: 20.4.1.1
Parent bin: Cytoskeleton organisation > nuclear dynamics > nuclear envelope to cytoskeleton bridging
